# lipid metabolism > Phospholipid synthesis > choline monooxygenase

Organism: Physcomitrium patens
Source: MapMan bin assignment (MapMan 3, cosmoss V1.6)

Genes assigned to this bin (1):
- Pp1s5_62V6.1

Identifier: 11.3.9
Parent bin: lipid metabolism > Phospholipid synthesis
